Fatty acid beta-oxidation in Abyssibacter profundi

Class: Lipid metabolism. Proteins placed by automatic annotation (unreviewed entries).

Member: long-chain-acyl-CoA dehydrogenase (EC 1.3.8.8); medium-chain acyl-CoA dehydrogenase (EC 1.3.8.7). Genes: DEH80_11150 (A0A363UJQ1), DEH80_01000 (A0A363UQK8), fadE (DEH80_14425, A0A383XR12)
  a long-chain 2,3-saturated fatty acyl-CoA + oxidized [electron-transfer flavoprotein] + H(+) = a long-chain (2E)-enoyl-CoA + reduced [electron-transfer flavoprotein] [RHEA:17721]
  a medium-chain 2,3-saturated fatty acyl-CoA + oxidized [electron-transfer flavoprotein] + H(+) = a medium-chain (2E)-enoyl-CoA + reduced [electron-transfer flavoprotein] [RHEA:14477]
Member: 3-hydroxyacyl-CoA dehydrogenase (EC 1.1.1.35). Genes: DEH80_11145 (A0A363UJS4), DEH80_05305 (A0A363UN43), DEH80_02045 (A0A363UPH6)
  a (3S)-3-hydroxyacyl-CoA + NAD(+) = a 3-oxoacyl-CoA + NADH + H(+) [RHEA:22432]
Other members. Genes: DEH80_08145 (A0A363ULE7)
